Entner-Doudoroff pathway in Halioglobus maricola

Class: Carbohydrate metabolism. Proteins placed by automatic annotation (unreviewed entries).

Member: phosphogluconate dehydratase (EC 4.2.1.12). Genes: edd (EY643_18035, A0A5P9NNH0)
  6-phospho-D-gluconate = 2-dehydro-3-deoxy-6-phospho-D-gluconate + H2O [RHEA:17277]
